A KEGG organism pathway
Organism: Bacillus cabrialesii (Prokaryotes > Bacteria > Bacilli > Bacillus)
Projected from a reference pathway through KEGG orthologs, so not all of it need apply to this organism.

Reaction sequence 1
1. L-Glutamate => N-Acetyl-L-glutamate. Acetyl-CoA + L-Glutamate <=> CoA + N-Acetyl-L-glutamate (R00259, EC 2.3.1.1). Catalysed by glutamate N-acetyltransferase / amino-acid N-acetyltransferase: argJ (EFK13_06270).
2. N-Acetyl-L-glutamate => N-Acetyl-L-glutamate 5-phosphate. ATP + N-Acetyl-L-glutamate <=> ADP + N-Acetyl-L-glutamate 5-phosphate (R02649, EC 2.7.2.8). Catalysed by acetylglutamate kinase: argB (EFK13_06275).
3. N-Acetyl-L-glutamate 5-phosphate => N-Acetyl-L-glutamate 5-semialdehyde. N-Acetyl-L-glutamate 5-semialdehyde + Orthophosphate + NADP+ <=> N-Acetyl-L-glutamate 5-phosphate + NADPH + H+ (R03443, EC 1.2.1.38). Catalysed by N-acetyl-gamma-glutamyl-phosphate reductase: argC (EFK13_06265).
4. N-Acetyl-L-glutamate 5-semialdehyde => N-Acetylornithine. N-Acetylornithine + 2-Oxoglutarate <=> N-Acetyl-L-glutamate 5-semialdehyde + L-Glutamate (R02283, EC 2.6.1.11). Catalysed by acetylornithine/N-succinyldiaminopimelate aminotransferase: EFK13_06280.
5. N-Acetylornithine => L-Ornithine. N-Acetylornithine + H2O <=> Acetate + L-Ornithine (R00669, EC 3.5.1.16). Catalysed by acetylornithine deacetylase: EFK13_10905. Alternatively: N-Acetylornithine + L-Glutamate <=> L-Ornithine + N-Acetyl-L-glutamate (R02282, EC 2.3.1.35). Catalysed by glutamate N-acetyltransferase / amino-acid N-acetyltransferase: argJ.

Reaction sequence 2
1. Carbamoyl phosphate + L-Ornithine => L-Citrulline. Carbamoyl phosphate + L-Ornithine <=> Orthophosphate + L-Citrulline (R01398, EC 2.1.3.3). Catalysed by ornithine carbamoyltransferase: argF (EFK13_06295).
2. L-Citrulline + L-Aspartate => N-(L-Arginino)succinate. ATP + L-Citrulline + L-Aspartate <=> AMP + Diphosphate + N-(L-Arginino)succinate (R01954, EC 6.3.4.5). Catalysed by argininosuccinate synthase: EFK13_14980.
3. N-(L-Arginino)succinate => L-Arginine + Fumarate. N-(L-Arginino)succinate <=> Fumarate + L-Arginine (R01086, EC 4.3.2.1). Catalysed by argininosuccinate lyase: argH (EFK13_14975).

Reaction sequence 3 (genes listed for only part of it)
1. Ammonia => L-Glutamine. ATP + L-Glutamate + Ammonia <=> ADP + Orthophosphate + L-Glutamine (R00253, EC 6.3.1.2). Catalysed by glutamine synthetase: glnA (EFK13_09575).
2. L-Glutamine => Carbamoyl phosphate. 2 ATP + L-Glutamine + HCO3- + H2O <=> 2 ADP + Orthophosphate + L-Glutamate + Carbamoyl phosphate (R00575, EC 6.3.5.5). Catalysed by carbamoyl-phosphate synthase large subunit: EFK13_06290, carB (EFK13_08585); carbamoyl-phosphate synthase small subunit: EFK13_06285, EFK13_08580.
3. Carbamoyl phosphate => L-Citrulline. Reaction R01398 (argF), as in step 1 of reaction sequence 2.
4. L-Citrulline => N-(L-Arginino)succinate. Reaction R01954 (EFK13_14980), as in step 2 of reaction sequence 2.
5. N-(L-Arginino)succinate => L-Arginine. Reaction R01086 (argH), as in step 3 of reaction sequence 2.
6. L-Arginine => CO2 + Ammonia. Reaction R13308. No gene is listed for this step.

Further reactions
- N-Acetyl-L-citrulline => L-Citrulline. N-Acetyl-L-citrulline + H2O <=> Acetate + L-Citrulline (R09107, EC 3.5.1.16). Catalysed by acetylornithine deacetylase: EFK13_10905.
- L-Arginine => L-Ornithine + Urea. L-Arginine + H2O <=> L-Ornithine + Urea (R00551, EC 3.5.3.1). Catalysed by arginase: rocF (EFK13_20690).
- L-Glutamate <=> Ammonia. L-Glutamate + NAD+ + H2O <=> 2-Oxoglutarate + Ammonia + NADH + H+ (R00243, EC 1.4.1.2). Catalysed by glutamate dehydrogenase: gudB (EFK13_11655), rocG (EFK13_19445).
- L-Arginine <=> L-Citrulline. 2 L-Arginine + 3 Reduced flavodoxin + 4 Oxygen <=> 2 L-Citrulline + 2 Nitric oxide + 3 Oxidized flavodoxin + 4 H2O (R11711, EC 1.14.14.47). Catalysed by nitric-oxide synthase, bacterial: nosA (EFK13_04355).
- L-Glutamine => Ammonia. L-Glutamine + H2O <=> L-Glutamate + Ammonia (R00256, EC 3.5.1.2, 6.3.5.5). Catalysed by glutaminase: EFK13_01595, glsA (EFK13_08230); carbamoyl-phosphate synthase large subunit: EFK13_06290, carB; carbamoyl-phosphate synthase small subunit: EFK13_06285, EFK13_08580; phosphoribosylformylglycinamidine synthase subunit PurQ / glutaminase: purQ (EFK13_03775).
- Urea => Ammonia + HCO3-. Urea + 2 H2O <=> HCO3- + 2 Ammonia (R13420, EC 3.5.1.5). Catalysed by urease subunit alpha: ureC (EFK13_18830); urease subunit beta: ureB (EFK13_18835); urease subunit gamma: ureA (EFK13_18840).
- 2-Oxoglutarate => L-Glutamate. L-Aspartate + 2-Oxoglutarate <=> Oxaloacetate + L-Glutamate (R00355, EC 2.6.1.1). Catalysed by aspartate aminotransferase: aspB (EFK13_11345); aspartate aminotransferase: EFK13_05445.

The pathway described above: Arginine biosynthesis - Bacillus cabrialesii
KEGG pathway bcab00220
Class: Metabolism > Amino acid metabolism

Modules complete in this genome
- Ornithine biosynthesis, glutamate => ornithine (M00028)
- Arginine biosynthesis, ornithine => arginine (M00844)
